Tricarboxylic acid cycle in Centipeda flueggei ATCC 43531

Class: Carbohydrate metabolism. Proteins placed by automatic annotation (unreviewed entries).

Sub-pathway: (S)-malate from fumarate
Step 1 of 1: fumarate hydratase (EC 4.2.1.2). Genes: fumC (HMPREF0908_1980, C4V680)
  (S)-malate = fumarate + H2O [RHEA:12460]

Sub-pathway: succinate from succinyl-CoA (ligase route)
Step 1 of 1: succinate--CoA ligase (ADP-forming) (EC 6.2.1.5); succinate--CoA ligase (GDP-forming) (EC 6.2.1.4). Genes: sucC (HMPREF0908_0306, C4V1B2), sucD (HMPREF0908_0307, C4V1B3)
  succinate + ATP + CoA = succinyl-CoA + ADP + phosphate [RHEA:17661]
  GTP + succinate + CoA = succinyl-CoA + GDP + phosphate [RHEA:22120]
